Organism: Leptospira alstonii serovar Pingchang str. 80-412. Proteins placed by automatic annotation (unreviewed entries).

Sub-pathway: L-valine from pyruvate
Step 1 of 4: acetolactate synthase (EC 2.2.1.6). Genes: ilvB_2 (LEP1GSC193_3694, T0G395), ilvN (LEP1GSC193_0658, T0G7H2), ilvB_1 (LEP1GSC193_0657, T0G7K2)
  2 pyruvate + H(+) = (2S)-2-acetolactate + CO2 [RHEA:25249]
Step 2 of 4: ketol-acid reductoisomerase (NADP(+)) (EC 1.1.1.86); ketol-acid reductoisomerase [NAD(P)(+)] (EC 1.1.1.383). Genes: ilvC (LEP1GSC193_2550, T0HAN6)
  (2R)-2,3-dihydroxy-3-methylbutanoate + NADP(+) = (2S)-2-acetolactate + NADPH + H(+) [RHEA:22068]
  (2R,3R)-2,3-dihydroxy-3-methylpentanoate + NADP(+) = (S)-2-ethyl-2-hydroxy-3-oxobutanoate + NADPH + H(+) [RHEA:13493]
Step 3 of 4: dihydroxy-acid dehydratase (EC 4.2.1.9). Genes: ilvD (LEP1GSC193_0474, T0H1J1)
  (2R,3R)-2,3-dihydroxy-3-methylpentanoate = (S)-3-methyl-2-oxopentanoate + H2O [RHEA:27694]
  (2R)-2,3-dihydroxy-3-methylbutanoate = 3-methyl-2-oxobutanoate + H2O [RHEA:24809]
Step 4 of 4: branched-chain-amino-acid transaminase (EC 2.6.1.42). Genes: ilvE (LEP1GSC193_2447, T0HAL4)
  L-leucine + 2-oxoglutarate = 4-methyl-2-oxopentanoate + L-glutamate [RHEA:18321]
  L-valine + 2-oxoglutarate = 3-methyl-2-oxobutanoate + L-glutamate [RHEA:24813]
  L-isoleucine + 2-oxoglutarate = (S)-3-methyl-2-oxopentanoate + L-glutamate [RHEA:24801]

Pathway: L-valine biosynthesis (amino-acid biosynthesis) in Leptospira alstonii serovar Pingchang str. 80-412.
